One subsystem of ecModel (Yeast-Species-GEMs, ec_Naumovozyma_castellii_GEM), a genome-scale metabolic model of Naumovozyma castellii: 90 reactions and 54 genes.

- 3-methyl-2-oxobutanoate + H+ => CO2 + isobutyraldehyde in the cytoplasm. 3-methyl-2-oxobutanoate decarboxylase (EC 4.1.1.-, 4.1.1.1, 4.1.1.43, 4.1.1.74), encoded by Naumovozyma_castellii@Seq_4084 or PDC6 [YGR087C] or PDC1 [YLR044C] or PDC5 [YLR134W].
- H+ + isobutyraldehyde + NADPH => isobutanol + NADP(+) in the cytoplasm. aldehyde dehydrogenase (isobutyl alcohol, NADP) (EC 1.1.1.2), encoded by NCAS0C03020 [G0VCT2_NAUCC] or ADH6 [YMR318C].
- acetaldehyde + H2O + NADP(+) => acetate + 2 H+ + NADPH in the cytoplasm. aldehyde dehydrogenase (acetaldehyde, NADP) (EC 1.2.1.4), encoded by ALD6 [YPL061W].
- acetate + ATP + CoA + 4.1708e-06 prot_G0VBT2 => acetyl-CoA + AMP + diphosphate in the cytoplasm. acetyl-CoA synthetase (No1), encoded by NCAS0B03240 [G0VBT2_NAUCC].
- H2O + indol-3-ylacetaldehyde + NADP(+) => 2 H+ + indole-3-acetate + NADPH in the cytoplasm. aldehyde dehydrogenase (indole-3-acetaldehyde, NADP) (EC 1.2.1.4), encoded by ALD6 [YPL061W].
- H+ + isobutyraldehyde + NADH + 8.0515e-06 prot_G0V924 => isobutanol + NAD in the cytoplasm. aldehyde dehydrogenase (isobutyl alcohol, NAD) (No1), encoded by SFA1 [G0V924_NAUCC].
- (S)-3-methyl-2-oxopentanoate + H+ => 2-methylbutanal + CO2 in the cytoplasm. 3-methyl-2-oxopentanoate decarboxylase (EC 4.1.1.-, 4.1.1.1, 4.1.1.43, 4.1.1.74), encoded by Naumovozyma_castellii@Seq_4084 or THI3 [G0VDV7_NAUCC] or PDC6 [YGR087C] or PDC1 [YLR044C] or PDC5 [YLR134W].
- 2-methylbutanal + H+ + NADPH => 2-methylbutanol + NADP(+) in the cytoplasm. aldehyde dehydrogenase (2-methylbutanol, NADP) (EC 1.1.1.-, 1.1.1.2), encoded by NCAS0C03020 [G0VCT2_NAUCC] or YPR1 [YDR368W] or ADH6 [YMR318C].
- 2-methylbutanal + H+ + NADH + 8.0515e-06 prot_G0V924 => 2-methylbutanol + NAD in the cytoplasm. aldehyde dehydrogenase (2-methylbutanol, NAD) (No1), encoded by SFA1 [G0V924_NAUCC].
- 4-methyl-2-oxopentanoate + H+ => 3-methylbutanal + CO2 in the cytoplasm. 4-methyl-2-oxopentanoate decarboxylase (EC 4.1.1.-), encoded by THI3 [G0VDV7_NAUCC].
- 3-methylbutanal + H+ + NADPH => isoamylol + NADP(+) in the cytoplasm. aldehyde dehydrogenase (isoamyl alcohol, NADP) (EC 1.1.1.2), encoded by NCAS0C03020 [G0VCT2_NAUCC] or ADH6 [YMR318C].
- 3-methylbutanal + H+ + NADH + 8.0515e-06 prot_G0V924 => isoamylol + NAD in the cytoplasm. aldehyde dehydrogenase (isoamyl alcohol, NAD) (No1), encoded by SFA1 [G0V924_NAUCC].
- acetate + ATP + CoA => acetyl-CoA + AMP + diphosphate in the nucleus. acetyl-CoA synthetase nuclear (EC 6.2.1.1), encoded by ACS2 [YLR153C].
- acetaldehyde + H+ + NADH => ethanol + NAD in the mitochondrion. mitochondrial alcohol dehydrogenase (EC 1.1.1.1), encoded by ADH3 [G0VK69_NAUCC].
- 2-methylbutanal + H+ + NADH => 2-methylbutanol + NAD in the mitochondrion. aldehyde dehydrogenase (2-methylbutanol, NAD) (EC 1.1.1.1), encoded by ADH3 [G0VK69_NAUCC].
- H+ + NADH + phenylacetaldehyde => 2-phenylethanol + NAD in the mitochondrion. aldehyde dehydrogenase (2-phenylethanol, NAD) (EC 1.1.1.1), encoded by ADH3 [G0VK69_NAUCC].
- H+ + NADPH + phenylacetaldehyde => 2-phenylethanol + NADP(+) in the cytoplasm. aldehyde dehydrogenase (2-phenylethanol, NADP) (EC 1.1.1.2), encoded by NCAS0C03020 [G0VCT2_NAUCC] or ADH6 [YMR318C].
- 3-aminopropanal + H2O + NAD => beta-alanine + 2 H+ + NADH in the cytoplasm. aldehyde dehydrogenase (3-aminopropanal, NAD) (EC 1.2.1.3), encoded by HFD1 [G0VGL4_NAUCC] or ALD3 [YMR169C] or ALD2 [G0VDN2_NAUCC].
- acetaldehyde + H2O + NAD => acetate + 2 H+ + NADH in the mitochondrion. aldehyde dehydrogenase (acetylaldehyde, NAD) (EC 1.2.1.5), encoded by ALD4 [YOR374W].
- acetate [mitochondrion] + ATP [mitochondrion] + CoA [mitochondrion] + 4.1708e-06 prot_G0VBT2 [cytoplasm] => acetyl-CoA [mitochondrion] + AMP [mitochondrion] + diphosphate [mitochondrion]. acetyl-CoA synthetase (No1), encoded by NCAS0B03240 [G0VBT2_NAUCC].
- acetaldehyde + H2O + NADP(+) => acetate + 2 H+ + NADPH in the mitochondrion. aldehyde dehydrogenase (acetylaldehyde, NADP) (EC 1.2.1.5), encoded by ALD5 [G0VCK2_NAUCC] or ALD4 [YOR374W].
- H2O + indol-3-ylacetaldehyde + NAD => 2 H+ + indole-3-acetate + NADH in the mitochondrion. aldehyde dehydrogenase (indole-3-acetaldehyde, NAD) (EC 1.2.1.5), encoded by ALD4 [YOR374W].
- H2O + indol-3-ylacetaldehyde + NADP(+) => 2 H+ + indole-3-acetate + NADPH in the mitochondrion. aldehyde dehydrogenase (indole-3-acetaldehyde, NADP) (EC 1.2.1.5), encoded by ALD5 [G0VCK2_NAUCC] or ALD4 [YOR374W].
- 3-methylbutanal + H+ + NADH => isoamylol + NAD in the mitochondrion. aldehyde dehydrogenase (isoamyl alcohol, NAD) (EC 1.1.1.1), encoded by ADH3 [G0VK69_NAUCC].
- H+ + isobutyraldehyde + NADH => isobutanol + NAD in the mitochondrion. aldehyde dehydrogenase (isobutyl alcohol, NAD) (EC 1.1.1.1), encoded by ADH3 [G0VK69_NAUCC].
- H2O + NAD + phenylacetaldehyde => 2 H+ + NADH + phenylacetic acid in the cytoplasm. aldehyde dehydrogenase (phenylacetaldehyde, NAD) (EC 1.2.1.3), encoded by ALD3 [YMR169C] or ALD2 [G0VDN2_NAUCC].
- H+ + indol-3-ylacetaldehyde + NADH => NAD + tryptophol in the mitochondrion. aldehyde dehydrogenase (tryptophol, NAD) (EC 1.1.1.1), encoded by ADH3 [G0VK69_NAUCC].
- 4-aminobutanal + H2O + NAD => gamma-aminobutyrate + 2 H+ + NADH in the mitochondrion. Aminobutyraldehyde dehydrogenase (EC 1.2.1.5), encoded by ALD4 [YOR374W].
- H+ + indole-3-pyruvate => CO2 + indol-3-ylacetaldehyde in the cytoplasm. indole-3-pyruvate decarboxylase (EC 4.1.1.-, 4.1.1.1, 4.1.1.43, 4.1.1.74), encoded by Naumovozyma_castellii@Seq_4084 or PDC6 [YGR087C] or PDC1 [YLR044C] or PDC5 [YLR134W].
- H+ + indol-3-ylacetaldehyde + NADH + 8.0515e-06 prot_G0V924 => NAD + tryptophol in the cytoplasm. aldehyde dehydrogenase (tryptophol, NAD) (No1), encoded by SFA1 [G0V924_NAUCC].
- ATP + oxaloacetate => ADP + CO2 + phosphoenolpyruvate in the cytoplasm. phosphoenolpyruvate carboxykinase (EC 4.1.1.49), encoded by PCK1 [G0V5Y5_NAUCC].
- H2O + phosphoenolpyruvate => 2-phospho-D-glyceric acid in the cytoplasm. enolase (reversible) (EC 4.2.1.11), encoded by NCAS0C05630 [G0VDJ1_NAUCC] or ENO1 [YGR254W] or ENO2 [YHR174W] or ERR3 [YMR323W] or ERR1 [YOR393W].
- 2-phospho-D-glyceric acid => H2O + phosphoenolpyruvate in the cytoplasm. enolase (EC 4.2.1.11), encoded by NCAS0C05630 [G0VDJ1_NAUCC] or ENO1 [YGR254W] or ENO2 [YHR174W] or ERR3 [YMR323W] or ERR1 [YOR393W].
- ADP + H+ + phosphoenolpyruvate + 1.1973e-06 prot_Q875Z9 => ATP + pyruvate in the cytoplasm. pyruvate kinase (No1), encoded by PYK2 [KPYK_NAUCC].
- H+ + pyruvate => acetaldehyde + CO2 in the cytoplasm. pyruvate decarboxylase (EC 4.1.1.-, 4.1.1.1, 4.1.1.43, 4.1.1.74), encoded by Naumovozyma_castellii@Seq_4084 or PDC6 [YGR087C] or PDC1 [YLR044C] or PDC5 [YLR134W].
- 2 acetaldehyde => (R)-acetoin in the cytoplasm. acetaldehyde condensation (EC 4.1.1.-, 4.1.1.1, 4.1.1.43, 4.1.1.74), encoded by Naumovozyma_castellii@Seq_4084 or PDC6 [YGR087C] or PDC1 [YLR044C] or PDC5 [YLR134W].
- acetaldehyde + H+ + pyruvate => (R)-acetoin + CO2 in the cytoplasm. pyruvate decarboxylase (acetoin-forming) (EC 4.1.1.-, 4.1.1.1, 4.1.1.43, 4.1.1.74), encoded by Naumovozyma_castellii@Seq_4084 or PDC6 [YGR087C] or PDC1 [YLR044C] or PDC5 [YLR134W].
- acetaldehyde + H+ + NADH => ethanol + NAD in the cytoplasm. alcohol dehydrogenase, (acetaldehyde to ethanol) (EC 1.1.1.1), encoded by ADH5 [YBR145W] or ADH1 [YOL086C].
- ethanol + NAD => acetaldehyde + H+ + NADH in the cytoplasm. alcohol dehydrogenase (ethanol to acetaldehyde) (EC 1.1.1.1), encoded by ADH2 [YMR303C].
- acetaldehyde + H2O + NAD => acetate + H+ + NADH in the cytoplasm. acetaldehyde dehydrogenase (EC 1.2.1.3), encoded by HFD1 [G0VGL4_NAUCC] or ALD2 [G0VDN2_NAUCC] or ALD5 [G0VCK2_NAUCC] or ALD4 [YOR374W].
- 2-phospho-D-glyceric acid => pmet_r_0893_REV in the cytoplasm. phosphoglycerate mutase (reversible) (arm), encoded by YOR283W [G0VB23_NAUCC] or GPM1 [G0VGV0_NAUCC].
- 5.2411e-07 prot_G0VB23 + pmet_r_0893_REV => 3-phosphonato-D-glycerate(3-) in the cytoplasm. phosphoglycerate mutase (reversible) (No1), encoded by YOR283W [G0VB23_NAUCC].
- 3-phosphonato-D-glycerate(3-) => pmet_r_0893 in the cytoplasm. phosphoglycerate mutase (arm), encoded by YOR283W [G0VB23_NAUCC] or GPM1 [G0VGV0_NAUCC].
- pmet_r_0893 + 5.2411e-07 prot_G0VB23 => 2-phospho-D-glyceric acid in the cytoplasm. phosphoglycerate mutase (No1), encoded by YOR283W [G0VB23_NAUCC].
- 5.2411e-07 prot_G0VGV0 + pmet_r_0893 => 2-phospho-D-glyceric acid in the cytoplasm. phosphoglycerate mutase (No2), encoded by GPM1 [G0VGV0_NAUCC].
- 3-phosphonato-D-glycerate(3-) + ATP + 7.8468e-07 prot_G0VIH0 => 1,3-bisphospho-D-glycerate + ADP in the cytoplasm. phosphoglycerate kinase (reversible) (No1), encoded by NCAS0G03180 [G0VIH0_NAUCC].
- 1,3-bisphospho-D-glycerate + H+ + NADH => glyceraldehyde 3-phosphate + NAD + phosphate in the cytoplasm. glyceraldehyde-3-phosphate dehydrogenase (reversible) (EC 1.2.1.12), encoded by TDH3 [YGR192C] or TDH1 [YJL052W] or NCAS0F04110 [G0VHC2_NAUCC].
- glyceraldehyde 3-phosphate + NAD + phosphate => 1,3-bisphospho-D-glycerate + H+ + NADH in the cytoplasm. glyceraldehyde-3-phosphate dehydrogenase (EC 1.2.1.12), encoded by TDH3 [YGR192C] or TDH1 [YJL052W] or NCAS0F04110 [G0VHC2_NAUCC].
- 1,3-bisphospho-D-glycerate + 5.2411e-07 prot_G0VGV0 => 2,3-bisphospho-D-glyceric acid + H+ in the cytoplasm. diphosphoglyceromutase (No1), encoded by GPM1 [G0VGV0_NAUCC].
- 2,3-bisphospho-D-glyceric acid + H+ + 5.2411e-07 prot_G0VGV0 => 1,3-bisphospho-D-glycerate in the cytoplasm. diphosphoglyceromutase (reversible) (No1), encoded by GPM1 [G0VGV0_NAUCC].
- 1,3-bisphospho-D-glycerate + ADP + 2.8842e-07 prot_G0VIH0 => 3-phosphonato-D-glycerate(3-) + ATP in the cytoplasm. phosphoglycerate kinase (No1), encoded by NCAS0G03180 [G0VIH0_NAUCC].
- dihydroxyacetone phosphate + glyceraldehyde 3-phosphate + 0.13889 prot_G0VJC3 => D-fructose 1,6-bisphosphate in the cytoplasm. fructose-bisphosphate aldolase (reversible) (No1), encoded by FBA1 [G0VJC3_NAUCC].
- D-fructose 1,6-bisphosphate + H2O => D-fructose 6-phosphate + phosphate in the cytoplasm. fructose-bisphosphatase (EC 3.1.3.11), encoded by FBP1 [G0VKS4_NAUCC].
- ATP + D-fructose 6-phosphate + 7.7809e-07 prot_G0VGB3 => ADP + D-fructose 1,6-bisphosphate + H+ in the cytoplasm. phosphofructokinase (No1), encoded by PFK1 [G0VGB3_NAUCC].
- D-fructose 1,6-bisphosphate + 4.3066e-06 prot_G0VJC3 => dihydroxyacetone phosphate + glyceraldehyde 3-phosphate in the cytoplasm. fructose-bisphosphate aldolase (No1), encoded by FBA1 [G0VJC3_NAUCC].
- dihydroxyacetone phosphate + 5.5556e-07 prot_G0V834 => glyceraldehyde 3-phosphate in the cytoplasm. triose-phosphate isomerase (No1), encoded by TPI1 [G0V834_NAUCC].
- glyceraldehyde 3-phosphate + 1.6633e-08 prot_G0V834 => dihydroxyacetone phosphate in the cytoplasm. triose-phosphate isomerase (reversible) (No1), encoded by TPI1 [G0V834_NAUCC].
- D-glyceraldehyde + dihydroxyacetone phosphate + 0.13889 prot_G0VJC3 => D-fructose 1-phosphate in the cytoplasm. D-fructose 1-phosphate D-glyceraldehyde-3-phosphate-lyase (reversible) (No1), encoded by FBA1 [G0VJC3_NAUCC].
- D-fructose 1-phosphate + 4.5687e-05 prot_G0VJC3 => D-glyceraldehyde + dihydroxyacetone phosphate in the cytoplasm. D-fructose 1-phosphate D-glyceraldehyde-3-phosphate-lyase (No1), encoded by FBA1 [G0VJC3_NAUCC].
- D-erythrose 4-phosphate + dihydroxyacetone phosphate + 0.13889 prot_G0VJC3 => sedoheptulose 1,7-bisphosphate in the cytoplasm. sedoheptulose 1,7-bisphosphate D-glyceraldehyde-3-phosphate-lyase (reversible) (No1), encoded by FBA1 [G0VJC3_NAUCC].
- sedoheptulose 1,7-bisphosphate => phosphate + sedoheptulose 7-phosphate in the cytoplasm. sedoheptulose bisphosphatase (EC 3.1.3.37), encoded by SHB17 [G0VAE6_NAUCC].
- ATP + sedoheptulose 7-phosphate + 7.7809e-07 prot_G0VGB3 => ADP + H+ + sedoheptulose 1,7-bisphosphate in the cytoplasm. phosphofructokinase (s7p) (No1), encoded by PFK1 [G0VGB3_NAUCC].
- sedoheptulose 1,7-bisphosphate + 0.092593 prot_G0VJC3 => D-erythrose 4-phosphate + dihydroxyacetone phosphate in the cytoplasm. sedoheptulose 1,7-bisphosphate D-glyceraldehyde-3-phosphate-lyase (No1), encoded by FBA1 [G0VJC3_NAUCC].
- D-fructose 6-phosphate + 4.2735e-07 prot_G0VBH6 => D-glucose 6-phosphate in the cytoplasm. glucose-6-phosphate isomerase (reversible) (No1), encoded by PGI1 [G0VBH6_NAUCC].
- D-glucose 6-phosphate => D-glucose 1-phosphate in the cytoplasm. phosphoglucomutase (EC 5.4.2.2), encoded by PGM2 [YMR105C] or PGM1 [G0VGL0_NAUCC].
- D-glucose 1-phosphate => D-glucose 6-phosphate in the cytoplasm. phosphoglucomutase (reversible) (EC 5.4.2.2), encoded by PGM2 [YMR105C] or PGM1 [G0VGL0_NAUCC].
- D-glucose 6-phosphate + 2.7778e-07 prot_G0VBH6 => D-fructose 6-phosphate in the cytoplasm. glucose-6-phosphate isomerase (No1), encoded by PGI1 [G0VBH6_NAUCC].
- 5.2411e-07 prot_G0VGV0 + pmet_r_0893_REV => 3-phosphonato-D-glycerate(3-) in the cytoplasm. phosphoglycerate mutase (reversible) (No2), encoded by GPM1 [G0VGV0_NAUCC].
- H+ + NADH + phenylacetaldehyde + 8.0515e-06 prot_G0V924 => 2-phenylethanol + NAD in the cytoplasm. aldehyde dehydrogenase (2-phenylethanol, NAD) (No1), encoded by SFA1 [G0V924_NAUCC].
- formaldehyde + glutathione + NAD + 3.1458e-06 prot_G0V924 => H+ + NADH + S-formylglutathione in the cytoplasm. formaldehyde dehydrogenase (No1), encoded by SFA1 [G0V924_NAUCC].
- L-glycine [mitochondrion] + NAD [mitochondrion] + THF [mitochondrion] + 3.0899e-07 prot_G0V763 [cytoplasm] + 3.0899e-07 prot_G0V801 [cytoplasm] + 3.0899e-07 prot_G0VEH3 [cytoplasm] + 3.0899e-07 prot_G0VKJ3 [cytoplasm] => 5,10-methylenetetrahydrofolate [mitochondrion] + ammonium [mitochondrion] + CO2 [mitochondrion] + NADH [mitochondrion]. glycine cleavage system (No1), encoded by GCV3 [G0V763_NAUCC] and GCV1 [G0V801_NAUCC] and NCAS0J00500 [G0VKJ3_NAUCC] and GCV2 [G0VEH3_NAUCC].
- ATP + D-fructose + 4.9781e-06 prot_G0VF23 => ADP + D-fructose 6-phosphate + H+ in the cytoplasm. hexokinase (D-fructose:ATP) (No1), no gene assigned.
- ATP + D-glucose + 4.9781e-06 prot_G0VF23 => ADP + D-glucose 6-phosphate + H+ in the cytoplasm. hexokinase (D-glucose:ATP) (No1), no gene assigned.
- ATP + D-mannose + 4.9781e-06 prot_G0VF23 => ADP + D-mannose 6-phosphate + H+ in the cytoplasm. hexokinase (D-mannose:ATP) (No1), no gene assigned.
- CoA [mitochondrion] + NAD [mitochondrion] + pyruvate [mitochondrion] + 3.9739e-06 prot_G0VKJ3 [cytoplasm] + 3.9739e-06 prot_G0V725 [cytoplasm] + 3.9739e-06 prot_G0V9G1 [cytoplasm] + 3.9739e-06 prot_G0VIE2 [cytoplasm] + 3.9739e-06 prot_G0VIX5 [cytoplasm] => acetyl-CoA [mitochondrion] + CO2 [mitochondrion] + NADH [mitochondrion]. pyruvate dehydrogenase (No1), encoded by PDB1 [G0VIX5_NAUCC] and PDA1 [G0V9G1_NAUCC] and NCAS0J00500 [G0VKJ3_NAUCC] and PDX1 [G0V725_NAUCC] and LAT1 [G0VIE2_NAUCC].
- 5,10-methenyl-THF [mitochondrion] + H2O [mitochondrion] + 3.0899e-07 prot_G0V763 [cytoplasm] + 3.0899e-07 prot_G0V801 [cytoplasm] + 3.0899e-07 prot_G0VEH3 [cytoplasm] + 3.0899e-07 prot_G0VKJ3 [cytoplasm] => 5-formyltetrahydrofolic acid [mitochondrion] + H+ [mitochondrion]. tetrahydrofolate aminomethyltransferase (No1), encoded by GCV3 [G0V763_NAUCC] and GCV1 [G0V801_NAUCC] and NCAS0J00500 [G0VKJ3_NAUCC] and GCV2 [G0VEH3_NAUCC].
- alpha-D-ribose 1-phosphate(2-) => ribose-5-phosphate in the cytoplasm. phosphopentomutase (EC 5.4.2.2, 5.4.2.7), encoded by PGM1 [G0VGL0_NAUCC] or PGM2 [YMR105C] or PRM15 [G0VC24_NAUCC].
- ribose-5-phosphate => alpha-D-ribose 1-phosphate(2-) in the cytoplasm. phosphopentomutase (reversible) (EC 5.4.2.2, 5.4.2.7), encoded by PGM1 [G0VGL0_NAUCC] or PGM2 [YMR105C] or PRM15 [G0VC24_NAUCC].
- UDP-D-glucose => UDP-D-galactose in the cytoplasm. UDPglucose 4-epimerase (EC 5.1.3.2, 5.1.3.3), encoded by GAL10 [G0VFH1_NAUCC].
- UDP-D-galactose => UDP-D-glucose in the cytoplasm. UDPglucose 4-epimerase (reversible) (EC 5.1.3.2, 5.1.3.3), encoded by GAL10 [G0VFH1_NAUCC].
- H+ [mitochondrion] + L-glycine [mitochondrion] + lipoamide [mitochondrion] + 4.2801e-07 prot_G0V763 [cytoplasm] + 4.2801e-07 prot_G0V801 [cytoplasm] + 4.2801e-07 prot_G0VEH3 [cytoplasm] + 4.2801e-07 prot_G0VKJ3 [cytoplasm] => CO2 [mitochondrion] + S(8)-aminomethyldihydrolipoamide [mitochondrion]. glycine-cleavage complex (lipoamide) (No1), encoded by GCV3 [G0V763_NAUCC] and GCV1 [G0V801_NAUCC] and NCAS0J00500 [G0VKJ3_NAUCC] and GCV2 [G0VEH3_NAUCC].
- S(8)-aminomethyldihydrolipoamide [mitochondrion] + THF [mitochondrion] + 3.0899e-07 prot_G0V763 [cytoplasm] + 3.0899e-07 prot_G0V801 [cytoplasm] + 3.0899e-07 prot_G0VEH3 [cytoplasm] + 3.0899e-07 prot_G0VKJ3 [cytoplasm] => 5,10-methylenetetrahydrofolate [mitochondrion] + ammonium [mitochondrion] + dihydrolipoamide [mitochondrion]. glycine-cleavage system (lipoamide) (No1), encoded by GCV3 [G0V763_NAUCC] and GCV1 [G0V801_NAUCC] and NCAS0J00500 [G0VKJ3_NAUCC] and GCV2 [G0VEH3_NAUCC].
- dihydrolipoamide + NAD => pmet_r_0505 in the mitochondrion. glycine-cleavage complex (lipoamide) (arm), encoded by (GCV3 [G0V763_NAUCC] and GCV1 [G0V801_NAUCC] and NCAS0J00500 [G0VKJ3_NAUCC] and GCV2 [G0VEH3_NAUCC]) or (KGD2 [G0VBW9_NAUCC] and NCAS0J00500 [G0VKJ3_NAUCC] and KGD1 [G0V9W9_NAUCC]).
- 3.0899e-07 prot_G0V763 [cytoplasm] + 3.0899e-07 prot_G0V801 [cytoplasm] + 3.0899e-07 prot_G0VEH3 [cytoplasm] + 3.0899e-07 prot_G0VKJ3 [cytoplasm] + pmet_r_0505 [mitochondrion] => H+ [mitochondrion] + lipoamide [mitochondrion] + NADH [mitochondrion]. glycine-cleavage complex (lipoamide) (No1), encoded by GCV3 [G0V763_NAUCC] and GCV1 [G0V801_NAUCC] and NCAS0J00500 [G0VKJ3_NAUCC] and GCV2 [G0VEH3_NAUCC].
- 2-oxoglutarate [mitochondrion] + H+ [mitochondrion] + lipoamide [mitochondrion] + 4.2801e-07 prot_G0VKJ3 [cytoplasm] + 4.2801e-07 prot_G0V9W9 [cytoplasm] + 4.2801e-07 prot_G0VBW9 [cytoplasm] => CO2 [mitochondrion] + S(8)-succinyldihydrolipoamide [mitochondrion]. oxoglutarate dehydrogenase (lipoamide) (No1), encoded by KGD2 [G0VBW9_NAUCC] and NCAS0J00500 [G0VKJ3_NAUCC] and KGD1 [G0V9W9_NAUCC].
- CoA [mitochondrion] + S(8)-succinyldihydrolipoamide [mitochondrion] + 3.0899e-07 prot_G0VKJ3 [cytoplasm] + 3.0899e-07 prot_G0V9W9 [cytoplasm] + 3.0899e-07 prot_G0VBW9 [cytoplasm] => dihydrolipoamide [mitochondrion] + succinyl-CoA [mitochondrion]. oxoglutarate dehydrogenase (dihydrolipoamide S-succinyltransferase) (No1), encoded by KGD2 [G0VBW9_NAUCC] and NCAS0J00500 [G0VKJ3_NAUCC] and KGD1 [G0V9W9_NAUCC].
- 3.0899e-07 prot_G0VKJ3 [cytoplasm] + pmet_r_0505 [mitochondrion] + 3.0899e-07 prot_G0V9W9 [cytoplasm] + 3.0899e-07 prot_G0VBW9 [cytoplasm] => H+ [mitochondrion] + lipoamide [mitochondrion] + NADH [mitochondrion]. glycine-cleavage complex (lipoamide) (No2), encoded by KGD2 [G0VBW9_NAUCC] and NCAS0J00500 [G0VKJ3_NAUCC] and KGD1 [G0V9W9_NAUCC].
- H+ [mitochondrion] + L-glycine [mitochondrion] + lipoylprotein [mitochondrion] + 3.0899e-07 prot_G0V763 [cytoplasm] + 3.0899e-07 prot_G0V801 [cytoplasm] + 3.0899e-07 prot_G0VEH3 [cytoplasm] + 3.0899e-07 prot_G0VKJ3 [cytoplasm] => CO2 [mitochondrion] + S(8)-aminomethyldihydrolipoylprotein [mitochondrion]. glycine-cleavage complex (lipoylprotein) (No1), encoded by GCV3 [G0V763_NAUCC] and GCV1 [G0V801_NAUCC] and NCAS0J00500 [G0VKJ3_NAUCC] and GCV2 [G0VEH3_NAUCC].
- S(8)-aminomethyldihydrolipoylprotein [mitochondrion] + THF [mitochondrion] + 3.0899e-07 prot_G0V763 [cytoplasm] + 3.0899e-07 prot_G0V801 [cytoplasm] + 3.0899e-07 prot_G0VEH3 [cytoplasm] + 3.0899e-07 prot_G0VKJ3 [cytoplasm] => 5,10-methylenetetrahydrofolate [mitochondrion] + ammonium [mitochondrion] + dihydrolipoylprotein [mitochondrion]. glycine-cleavage complex (lipoylprotein) (No1), encoded by GCV3 [G0V763_NAUCC] and GCV1 [G0V801_NAUCC] and NCAS0J00500 [G0VKJ3_NAUCC] and GCV2 [G0VEH3_NAUCC].
- dihydrolipoylprotein [mitochondrion] + NAD [mitochondrion] + 3.0899e-07 prot_G0V763 [cytoplasm] + 3.0899e-07 prot_G0V801 [cytoplasm] + 3.0899e-07 prot_G0VEH3 [cytoplasm] + 3.0899e-07 prot_G0VKJ3 [cytoplasm] => H+ [mitochondrion] + lipoylprotein [mitochondrion] + NADH [mitochondrion]. glycine-cleavage complex (lipoylprotein) (No1), encoded by GCV3 [G0V763_NAUCC] and GCV1 [G0V801_NAUCC] and NCAS0J00500 [G0VKJ3_NAUCC] and GCV2 [G0VEH3_NAUCC].

Subsystem: Gluconeogenesis